MapMan bin: DNA damage response > DNA damage sensing and signalling > DNA damage checkpoint activation > ATR-ATRIP DNA damage sensor complex > kinase component ATR
Species: Chara braunii
Database: MapMan bin assignment (PLAZA 5.0)
Identifier: 14.1.3.1.1
Parent bin: DNA damage response > DNA damage sensing and signalling > DNA damage checkpoint activation > ATR-ATRIP DNA damage sensor complex

Genes assigned to this bin (1):
- CBR_g6357
